Organism: Tarenaya hassleriana
Source: MapMan bin assignment (PLAZA 5.0)

Genes assigned to this bin (4):
THA.LOC104821436, THA.LOC104821434, THA.LOC104824436, THA.LOC104819436

MapMan bin: Solute transport > primary active transport > ABC superfamily > ABC2 family > subfamily ABCA transporter
Identifier: 24.1.3.2.1
Parent bin: Solute transport > primary active transport > ABC superfamily > ABC2 family
